EMBL GEMs Rhodococcus aetherivorans IcdP1: Aromatic Compound degradation
Organism: Rhodococcus aetherivorans IcdP1
10 reactions and 8 genes.
The model file names no subsystems; reactions are grouped by the subsystem or pathway that their identifiers have in BiGG, VMH, KEGG or MetaCyc, so a group may be only a fragment of its pathway.

- Nicotinamide adenine dinucleotide + Benzyl alcohol <-> H+ + Nicotinamide adenine dinucleotide - reduced + Benzaldehyde in the cytosol. Benzyl alcohol dehydrogenase (EC 1.1.1.90), encoded by WP_050034471.1.
- H2O + Nicotinamide adenine dinucleotide + Benzaldehyde -> 2 H+ + Nicotinamide adenine dinucleotide - reduced + Benzoate in the cytosol. Benzaldehyde dehydrogenase (EC 1.2.1.29), encoded by WP_050034906.1.
- Flavin adenine dinucleotide reduced + E-Phenylitaconyl-CoA -> Flavin adenine dinucleotide oxidized + Benzylsuccinyl-CoA in the cytosol. Benzylsuccinyl-CoA dehydrogenase, encoded by WP_050034449.1.
- Succinyl-CoA + Benzylsuccinate <-> Succinate + Benzylsuccinyl-CoA in the cytosol. Benzylsuccinate CoA-transferase (EC 2.8.3.15), encoded by WP_050034904.1.
- 4-Hydroxybenzoate + Succinyl-CoA <-> Succinate + 4 hydroxybenoyl CoA in the cytosol. Succinyl:4-hydroxybenzoate CoA transferase, no gene assigned.
- 6 H+ + 4 hydroxybenoyl CoA + Ferredoxin (reduced form 4:2) -> H2O + Benzoyl-CoA + Ferredoxin (oxidized form 4:2) in the cytosol. 4-hydroxybenzoylCoA reducatse, encoded by OCS65_RS12135 and WP_043798882.1 and WP_043798883.1.
- Coenzyme A + 4 H+ + O-Succinylbenzoyl-CoA <-> Succinyl-CoA + Benzoyl-CoA in the cytosol. Benzoylsuccinyl-CoA thiolase, no gene assigned.
- Fumarate + Toluene <-> Benzylsuccinate in the cytosol. Benzylsuccinate synthase (EC 4.1.99.11), no gene assigned.
- H2O + E-Phenylitaconyl-CoA <-> (Hydroxymethylphenyl)succinyl-CoA in the cytosol. Phenylitaconyl-CoA hydratase (EC 4.2.1.-), encoded by OCS65_RS25035.
- Nicotinamide adenine dinucleotide + (Hydroxymethylphenyl)succinyl-CoA <-> H+ + Nicotinamide adenine dinucleotide - reduced + O-Succinylbenzoyl-CoA in the cytosol. 2-[hydroxy(phenyl)methyl]-succinyl-CoA dehydrogenase, no gene assigned.